Organism: Rattus norvegicus (translated from human by orthology)

Regulation collected from pathway and interaction resources:
A6HJ62 induces transcription of [this gene product] [TFactS; PMID 16293640]
Stat5b induces transcription of [this gene product] [TFactS; PMID 16293640]

Target: A6JAK0
Identifier: A6JAK0